Organism: Avicennia marina
Source: MapMan bin assignment (PLAZA 5.0)

Biosynthesis (17):
MSTRG.11100 MSTRG.12561 MSTRG.1318 MSTRG.1550 MSTRG.16086 MSTRG.17093 MSTRG.18237 MSTRG.20644 MSTRG.22277 MSTRG.22707 MSTRG.2640 MSTRG.27151 MSTRG.27488 MSTRG.28199 MSTRG.4880 MSTRG.4973 MSTRG.8781

Perception and signal transduction (11):
MSTRG.12584, MSTRG.3719, MSTRG.2152, MSTRG.25064, MSTRG.12246, MSTRG.21592, MSTRG.18226, MSTRG.2613, MSTRG.18203, MSTRG.13602, MSTRG.21567

Modification and degradation (13):
MSTRG.11788, MSTRG.13253, MSTRG.14278, MSTRG.14774, MSTRG.15014, MSTRG.18524, MSTRG.19205, MSTRG.21279, MSTRG.21712, MSTRG.21756, MSTRG.24135, MSTRG.6720, MSTRG.8391

Transport (2):
MSTRG.2247, MSTRG.7674

MapMan bin: Phytohormone action > gibberellin
Identifier: 11.6
Parent bin: Phytohormone action
Child terms with annotated genes: Phytohormone action > gibberellin > biosynthesis (17); Phytohormone action > gibberellin > perception and signal transduction (11); Phytohormone action > gibberellin > modification and degradation (13); Phytohormone action > gibberellin > transport (2)
